Organism: Homo sapiens

Components:
1. PPM1G (Protein phosphatase 1G, UniProt O15355)
2. MACROH2A2 (Core histone macro-H2A.2, UniProt Q9P0M6)

hu.MAP: huMAP3_02743.1
Evidence: machine learning method evidence used in automatic assertion (ECO:0008004)

Complex: Predicted complex MACROH2A2-PPM1G
Complex Portal accession: CPX-21899